Nonribosomal peptide structures - Streptomyces griseofuscus
KEGG pathway sgf01054
Organism: Streptomyces griseofuscus (Prokaryotes > Bacteria > Actinomycetota > Streptomyces)
Projected from a reference pathway through KEGG orthologs, so not all of it need apply to this organism.
Class: Metabolism > Metabolism of terpenoids and polyketides

[Genes]
* HEP81_00490: aspartate racemase [K01779; EC 5.1.1.13]
